Target: Chrnb1
Organism: Mus musculus (translated from human by orthology)
Identifier: P09690
Protein name: Acetylcholine receptor subunit beta

Regulation collected from pathway and interaction resources:
1. Abl1 (Tyrosine-protein kinase ABL1) activates Chrnb1 [SPIKE; PMID 15340048, 20841568]
2. Signalling regulators without a cited paper, each acts on Chrnb1: Slurp1, Slurp2 [CellChatDB]
3. Ar (Androgen receptor) regulates transcription of Chrnb1 [HTRIdb; PMID 20610535]
4. Hif1a (Hypoxia-inducible factor 1-alpha) regulates transcription of Chrnb1 [HTRIdb; PMID 19828020]
5. Myc (Myc proto-oncogene protein) induces transcription of Chrnb1 [DoRothEA-A, HTRI, HTRIdb, RegNetwork, TRED, DoRothEA confidence A; PMID 12695333]
6. Binding partners, no direction known: Cops6 [HPRD, SPIKE; PMID 16169070]